Ubiquinone biosynthesis in Cudoniella acicularis

Class: Cofactor biosynthesis. Proteins placed by automatic annotation (unreviewed entries).

Member: 2-methoxy-6-polyprenyl-1,4-benzoquinol methylase (EC 2.1.1.201). Genes: COQ5 (G7Y89_g3678, A0A8H4RQW6)
  a 2-methoxy-6-(all-trans-polyprenyl)benzene-1,4-diol + S-adenosyl-L-methionine = a 5-methoxy-2-methyl-3-(all-trans-polyprenyl)benzene-1,4-diol + S-adenosyl-L-homocysteine + H(+) [RHEA:28286]
Member: 3-demethylubiquinol 3-O-methyltransferase (EC 2.1.1.64); polyprenyldihydroxybenzoate methyltransferase (EC 2.1.1.114). Genes: COQ3 (G7Y89_g6073, A0A8H4RMM5)
  a 3-demethylubiquinol + S-adenosyl-L-methionine = a ubiquinol + S-adenosyl-L-homocysteine + H(+) [RHEA:44380]
  a 3-demethylubiquinone + S-adenosyl-L-methionine = a ubiquinone + S-adenosyl-L-homocysteine [RHEA:81215]
  a 3,4-dihydroxy-5-(all-trans-polyprenyl)benzoate + S-adenosyl-L-methionine = a 4-hydroxy-3-methoxy-5-(all-trans-polyprenyl)benzoate + S-adenosyl-L-homocysteine + H(+) [RHEA:44452]
Member: 4-hydroxybenzoate polyprenyltransferase (EC 2.5.1.39). Genes: G7Y89_g6830 (A0A8H4RLZ9)
  an all-trans-polyprenyl diphosphate + 4-hydroxybenzoate = a 4-hydroxy-3-(all-trans-polyprenyl)benzoate + diphosphate [RHEA:44504]
Member: 4-hydroxy-3-methoxy-5-polyprenylbenzoate decarboxylase (EC 4.1.1.130). Genes: COQ4 (G7Y89_g7551, A0A8H4RKQ3)
  a 4-hydroxy-3-methoxy-5-(all-trans-polyprenyl)benzoate + H(+) = a 2-methoxy-6-(all-trans-polyprenyl)phenol + CO2 [RHEA:81179]
Other members. Genes: G7Y89_g1947 (A0A8H4RW82)
